Lanosterol biosynthesis in Aspergillus sclerotiicarbonarius CBS 121057

Class: Terpene metabolism. Proteins placed by automatic annotation (unreviewed entries).

Sub-pathway: lanosterol from farnesyl diphosphate
Step 1 of 3: squalene synthase (EC 2.5.1.21). Genes: BO78DRAFT_434445 (A0A319DRM7)
  2 (2E,6E)-farnesyl diphosphate + NADPH + H(+) = squalene + 2 diphosphate + NADP(+) [RHEA:32295]
  2 (2E,6E)-farnesyl diphosphate + NADH + H(+) = squalene + 2 diphosphate + NAD(+) [RHEA:32299]
Step 2 of 3: squalene monooxygenase (EC 1.14.14.17). Genes: BO78DRAFT_468708 (A0A319ECR4)
  squalene + reduced [NADPH--hemoprotein reductase] + O2 = (S)-2,3-epoxysqualene + oxidized [NADPH--hemoprotein reductase] + H2O + H(+) [RHEA:25282]
